GMP biosynthesis in Ruania alkalisoli

Class: Purine metabolism. Proteins placed by automatic annotation (unreviewed entries).

Sub-pathway: GMP from XMP (L-Gln route)
Step 1 of 1: GMP synthase (glutamine-hydrolyzing) (EC 6.3.5.2). Genes: guaA (IM660_05280, A0A7M1T009)
  XMP + L-glutamine + ATP + H2O = GMP + L-glutamate + AMP + diphosphate + 2 H(+) [RHEA:11680]
